# Streptomycin biosynthesis - Enterobacter sp. FY-07
KEGG pathway enf00521
Organism: Enterobacter sp. FY-07 (Prokaryotes > Bacteria > Enterobacteria > Enterobacter)
Genes are placed on KEGG's reference pathway by orthology. The organism may not use every step.
Class: Metabolism > Biosynthesis of other secondary metabolites

Streptomycin is an aminocyclitol-aminoglycoside antibiotic produced by Streptomyces griseus. Streptomycin consists of aminocyclitol (streptidine), 6-deoxyhexose (streptose), and N-methyl-L-glucosamine moieties, which are formed by independent biosynthetic pathways. All of the moieties are derived from D-glucose. The streptidine moiety is synthesized via myo-inositol, which is then oxidized at C-1 and transaminated to give scyllo-inosamine. After phosphorylation, the compound is transamidinated by arginine. The same procedure is repeated at the C-3 position. The streptose moiety is made from D-glucose via a dTDP-glucose pathway. The exact biosynthetic route for the N-methyl-L-glucosamine moiety is unknown, though the biosynthetic gene cluster have been proposed.

dTDP-L-Rha biosynthesis, Glc-1P => dTDP-L-Rha (module M00793, complete in this genome):
(1) D-Glucose 1-phosphate => dTDP-glucose. dTTP + D-Glucose 1-phosphate <=> Diphosphate + dTDP-glucose (R02328, EC 2.7.7.24). Catalysed by glucose-1-phosphate thymidylyltransferase: rmlA (AKI40_1749).
(2) dTDP-glucose => dTDP-4-oxo-6-deoxy-D-glucose. dTDP-glucose <=> dTDP-4-oxo-6-deoxy-D-glucose + H2O (R06513, EC 4.2.1.46). Catalysed by dTDP-glucose 4,6-dehydratase: rmlB (AKI40_1748).
(3) dTDP-4-oxo-6-deoxy-D-glucose <=> dTDP-4-dehydro-beta-L-rhamnose (R06514, EC 5.1.3.13). Catalysed by dTDP-4-dehydrorhamnose 3,5-epimerase: rmlC (AKI40_1751).
(4) dTDP-4-dehydro-beta-L-rhamnose => dTDP-L-rhamnose. dTDP-L-rhamnose + NADP+ <=> dTDP-4-dehydro-beta-L-rhamnose + NADPH + H+ (R02777, EC 1.1.1.133). Catalysed by dTDP-4-dehydrorhamnose reductase: rmlD (AKI40_1750).

Further reactions:
  D-Glucose 1-phosphate <=> D-Glucose 6-phosphate (R08639, EC 5.4.2.2). Catalysed by phosphoglucomutase: AKI40_2159.
  1D-myo-Inositol 3-phosphate => myo-Inositol. 1D-myo-Inositol 3-phosphate + H2O <=> myo-Inositol + Orthophosphate (R01187, EC 3.1.3.25). Catalysed by myo-inositol-1(or 4)-monophosphatase: AKI40_4628, suhB (AKI40_1324).
  D-Glucose => D-Glucose 6-phosphate. ATP + D-Glucose <=> ADP + D-Glucose 6-phosphate (R00299, EC 2.7.1.2). Catalysed by glucokinase: glk (AKI40_1504).

Compounds on the reference map, across all species:
D-Glucose; D-Glucose 6-phosphate; D-Glucose 1-phosphate; myo-Inositol; Streptomycin; dTDP-4-dehydro-beta-L-rhamnose; 2,4,6/3,5-Pentahydroxycyclohexanone; dTDP-glucose; Streptidine 6-phosphate; Streptomycin 6-phosphate; 1-Amino-1-deoxy-scyllo-inositol; Dihydrostreptomycin 6-phosphate; 1-Amino-1-deoxy-scyllo-inositol 4-phosphate; 1-Guanidino-1-deoxy-scyllo-inositol 4-phosphate; 1D-1-Guanidino-3-amino-1,3-dideoxy-scyllo-inositol; dTDP-L-rhamnose; dTDP-L-dihydrostreptose; 1D-myo-Inositol 3-phosphate; 1-Guanidino-1-deoxy-scyllo-inositol; 1D-1-Guanidino-1-deoxy-3-dehydro-scyllo-inositol; O-(1->4)-alpha-L-Dihydrostreptosyl-streptidine 6-phosphate; NDP-N-methyl-L-glucosamine; N1-Amidinostreptamine 6-phosphate; dTDP-4-oxo-6-deoxy-D-glucose

Modules complete in this genome:
  dTDP-L-Rha biosynthesis, Glc-1P => dTDP-L-Rha (M00793)

Related pathways:
  Polyketide sugar unit biosynthesis
